Pectin degradation in Evansella caseinilytica

Class: Glycan metabolism. Proteins placed by automatic annotation (unreviewed entries).

Sub-pathway: 2-dehydro-3-deoxy-D-gluconate from pectin
Step 4 of 5: 5-dehydro-4-deoxy-D-glucuronate isomerase (EC 5.3.1.17). Genes: kduI (SAMN05421736_1144, A0A1H3TBU1)
  5-dehydro-4-deoxy-D-glucuronate = 3-deoxy-D-glycero-2,5-hexodiulosonate [RHEA:23896]
